Urea degradation in Saccharopolyspora hirsuta

Class: Nitrogen metabolism. Proteins placed by automatic annotation (unreviewed entries).

Sub-pathway: CO(2) and NH(3) from urea (urease route)
Step 1 of 1: urease (EC 3.5.1.5). Genes: ureB (F1721_03080, A0A5M7C357), ureC (F1721_03085, A0A5M7C8S6), ureA (F1721_03075, A0A5M7CEJ2)
  urea + 2 H2O + H(+) = hydrogencarbonate + 2 NH4(+) [RHEA:20557]
